# Protein biosynthesis > organelle machinery > plastidial ribosome > large ribosomal subunit proteome > component psRPL16

Organism: Brassica oleracea
Source: MapMan bin assignment (PLAZA 5.0)

Genes assigned to this bin (4):
BolSC29t60531H BolSC29t60612H BolSC35t60672H BolSC49t61161H

Identifier: 17.7.2.1.14
Parent bin: Protein biosynthesis > organelle machinery > plastidial ribosome > large ribosomal subunit proteome
